# Cellular respiration

Organism: Phyllostachys edulis
Source: MapMan bin assignment (PLAZA 5.0)

Cellular respiration > glycolysis (60):
PH02Gene20532 PH02Gene04717 PH02Gene43142 PH02Gene45840 PH02Gene50270 PH02Gene24841 PH02Gene00352 PH02Gene25553 PH02Gene07174 PH02Gene08036 PH02Gene19471 PH02Gene44982 PH02Gene37164 PH02Gene13353 PH02Gene34130 PH02Gene36929 PH02Gene03238 PH02Gene26639 PH02Gene01092 PH02Gene22834 PH02Gene12400 PH02Gene04299 PH02Gene04071 PH02Gene12335 PH02Gene09148
PH02Gene08200 PH02Gene11332 PH02Gene30964 PH02Gene13951 PH02Gene22279 PH02Gene00228 PH02Gene38290 PH02Gene13607 PH02Gene05251 PH02Gene14943 PH02Gene19308 PH02Gene04871 PH02Gene09444 PH02Gene31995 PH02Gene04290 PH02Gene15932 PH02Gene16013 PH02Gene31434 PH02Gene16146 PH02Gene30125 PH02Gene00309 PH02Gene03493 PH02Gene14009 PH02Gene34323 PH02Gene06295
PH02Gene07328 PH02Gene46404 PH02Gene40103 PH02Gene12245 PH02Gene09181 PH02Gene40066 PH02Gene16793 PH02Gene17086 PH02Gene28763 PH02Gene13619

Cellular respiration > pyruvate oxidation (19):
- PH02Gene32504
- PH02Gene28969
- PH02Gene04875
- PH02Gene35765
- PH02Gene05693
- PH02Gene36557
- PH02Gene50980
- PH02Gene05277
- PH02Gene24164
- PH02Gene03176
- PH02Gene05250
- PH02Gene36250
- PH02Gene08631
- PH02Gene19582
- PH02Gene07719
- PH02Gene50933
- PH02Gene46117
- PH02Gene08059
- PH02Gene44755

Cellular respiration > tricarboxylic acid cycle (58):
- PH02Gene02618
- PH02Gene03278
- PH02Gene04047
- PH02Gene04191
- PH02Gene05130
- PH02Gene08059
- PH02Gene09189
- PH02Gene09538
- PH02Gene11152
- PH02Gene12114
- PH02Gene12243
- PH02Gene12319
- PH02Gene13120
- PH02Gene13446
- PH02Gene14211
- PH02Gene14788
- PH02Gene14884
- PH02Gene14956
- PH02Gene16055
- PH02Gene16078
- PH02Gene16143
- PH02Gene16630
- PH02Gene17004
- PH02Gene17535
- PH02Gene17894
- PH02Gene19582
- PH02Gene22252
- PH02Gene23379
- PH02Gene25015
- PH02Gene25016
- PH02Gene25550
- PH02Gene26496
- PH02Gene27000
- PH02Gene27288
- PH02Gene27418
- PH02Gene28692
- PH02Gene33458
- PH02Gene34121
- PH02Gene35047
- PH02Gene35418
- PH02Gene37607
- PH02Gene37803
- PH02Gene38484
- PH02Gene38878
- PH02Gene38902
- PH02Gene39624
- PH02Gene41416
- PH02Gene42002
- PH02Gene42116
- PH02Gene43574
- PH02Gene44202
- PH02Gene44755
- PH02Gene47369
- PH02Gene47759
- PH02Gene47787
- PH02Gene48294
- PH02Gene48589
- PH02Gene50011

Cellular respiration > oxidative phosphorylation (214):
PH02Gene43275, PH02Gene10359, PH02Gene16771, PH02Gene22392, PH02Gene06666, PH02Gene03937, PH02Gene15788, PH02Gene13437, PH02Gene13837, PH02Gene45823, PH02Gene29427, PH02Gene46086, PH02Gene00940, PH02Gene15405, PH02Gene23797, PH02Gene21267, PH02Gene30678, PH02Gene21479, PH02Gene34656, PH02Gene31398, PH02Gene02263, PH02Gene16046, PH02Gene05062, PH02Gene28690, PH02Gene32401,
PH02Gene14944, PH02Gene23731, PH02Gene34854, PH02Gene23371, PH02Gene37046, PH02Gene24965, PH02Gene27818, PH02Gene18806, PH02Gene27092, PH02Gene32115, PH02Gene26876, PH02Gene02850, PH02Gene35798, PH02Gene13040, PH02Gene06294, PH02Gene24545, PH02Gene49719, PH02Gene18420, PH02Gene51118, PH02Gene07568, PH02Gene08473, PH02Gene43604, PH02Gene10960, PH02Gene10196, PH02Gene17834,
PH02Gene02854, PH02Gene36118, PH02Gene22349, PH02Gene08957, PH02Gene50476, PH02Gene26254, PH02Gene00844, PH02Gene11650, PH02Gene19817, PH02Gene12818, PH02Gene24840, PH02Gene19809, PH02Gene08477, PH02Gene26683, PH02Gene24647, PH02Gene47914, PH02Gene09900, PH02Gene31239, PH02Gene11247, PH02Gene28509, PH02Gene44275, PH02Gene29550, PH02Gene12655, PH02Gene20054, PH02Gene26024,
PH02Gene30490, PH02Gene10195, PH02Gene23341, PH02Gene17188, PH02Gene12871, PH02Gene13551, PH02Gene00683, PH02Gene01605, PH02Gene40870, PH02Gene37882, PH02Gene09003, PH02Gene00048, PH02Gene25356, PH02Gene10653, PH02Gene15438, PH02Gene15511, PH02Gene40140, PH02Gene41526, PH02Gene26342, PH02Gene42637, PH02Gene05017, PH02Gene44910, PH02Gene24201, PH02Gene34482, PH02Gene39548,
PH02Gene30901, PH02Gene00845, PH02Gene05892, PH02Gene08774, PH02Gene36155, PH02Gene20032, PH02Gene39996, PH02Gene26253, PH02Gene13299, PH02Gene17311, PH02Gene10520, PH02Gene09079, PH02Gene14639, PH02Gene31302, PH02Gene31602, PH02Gene44970, PH02Gene44387, PH02Gene25277, PH02Gene05440, PH02Gene50877, PH02Gene46328, PH02Gene24200, PH02Gene03959, PH02Gene26920, PH02Gene19770,
PH02Gene11918, PH02Gene13115, PH02Gene34450, PH02Gene34995, PH02Gene09009, PH02Gene20763, PH02Gene30951, PH02Gene32488, PH02Gene46718, PH02Gene12603, PH02Gene20458, PH02Gene44865, PH02Gene36970, PH02Gene14160, PH02Gene35240, PH02Gene10331, PH02Gene13462, PH02Gene09192, PH02Gene27925, PH02Gene31043, PH02Gene44383, PH02Gene07961, PH02Gene27230, PH02Gene00768, PH02Gene44070,
PH02Gene41722, PH02Gene14736, PH02Gene17263, PH02Gene13129, PH02Gene01394, PH02Gene33921, PH02Gene10630, PH02Gene17314, PH02Gene29566, PH02Gene02985, PH02Gene30899, PH02Gene10197, PH02Gene20518, PH02Gene43534, PH02Gene44222, PH02Gene36411, PH02Gene29217, PH02Gene26457, PH02Gene00080, PH02Gene01631, PH02Gene45829, PH02Gene28151, PH02Gene16213, PH02Gene15246, PH02Gene19688,
PH02Gene41340, PH02Gene24442, PH02Gene12956, PH02Gene01426, PH02Gene15258, PH02Gene29877, PH02Gene22880, PH02Gene04601, PH02Gene27896, PH02Gene12974, PH02Gene19192, PH02Gene07121, PH02Gene49931, PH02Gene22811, PH02Gene46990, PH02Gene15074, PH02Gene07766, PH02Gene02378, PH02Gene11945, PH02Gene12973, PH02Gene01288, PH02Gene18344, PH02Gene37574, PH02Gene35858, PH02Gene19724,
PH02Gene38073, PH02Gene03641, PH02Gene27439, PH02Gene16966, PH02Gene01863, PH02Gene49176, PH02Gene00730, PH02Gene45428, PH02Gene12908, PH02Gene25965, PH02Gene35020, PH02Gene07891, PH02Gene45424, PH02Gene38191

Identifier: 2
Child terms with annotated genes: Cellular respiration > glycolysis (60); Cellular respiration > pyruvate oxidation (19); Cellular respiration > tricarboxylic acid cycle (58); Cellular respiration > oxidative phosphorylation (214)
